Exchange and demand reactions in Rhodospirillum rubrum ATCC 11170
Subsystem of EMBL GEMs Rhodospirillum rubrum ATCC 11170, a genome-scale metabolic model of Rhodospirillum rubrum ATCC 11170. It holds 148 reactions.

Boundary reactions, extracellular space, both ways: H2O; H+; Bicarbonate; 2-Phosphoglycolate; D-Glycerate 2-phosphate; L-Leucine; 3 Hydroxyphenylacetic acid; 3-Methylbutanoic acid; 3-Phospho-D-glycerate; 4-Hydroxybenzoate; L-Alanine; 4-Hydroxy-L-threonine; Chloride; 5-Methylthio-D-ribose; Dextrin; Acetoacetate; Acetaldehyde; Acetate; Choline; Cis-Aconitate; Phosphate; Ammonium; L-Malate; D-Alanine; Glycine; L-Serine; L-Threonine; L-Arginine; Cys-Gly; Maltotriose; D Arabinose; Fe3+; L-Lysine; L-Aspartate; Potassium; L-Proline; Beta-Alanine; Methanol; Butyrate (n-C4:0); Benzoate; Calcium; Citrate; Magnesium; Mn2+; Co2+; Zinc; Succinate; Formate; Cold adapted KDO(2)-lipid (A); Oxalate; CO2; Cu2+; O2; L-Glutamate; Diacetyl; Decanoate (n-C10:0); Dodecanoate (n-C12:0); D-Lactate; Deoxyribose; 1-deoxy-D-xylulose; Hexadecanoate (n-C16:0); Hexadecenoate (n-C16:1); Octadecanoate (n-C18:0); Octadecenoate (n-C18:1); Tetradecanoate (n-C14:0); Ethanolamine; Ethanol; H2; Fe2+; Enterochelin; Fe-enterobactin; Formamide; D-Fructose; Fumarate; Galactitol; Reduced glutathione; D-Gluconate; D-Glucuronate; Glycine betaine; Glycolate; Glycerol; 4-Amino-4-deoxy-L-arabinose modified core oligosaccharide lipid A (G. metallireducens, variant 1); Guanine; Hydrogen sulfide; Protoheme; L-Histidine; 4-Hydroxyphenylacetate; Hypoxanthine; Taurine; Isobutyrate; Isocitrate; L-Isoleucine; KDO(2)-lipid IV(A); Lactose; L-Lactate; D-Malate; Two linked disacharide pentapeptide murein units (uncrosslinked, middle of chain); Two disacharide linked murein units, pentapeptide crosslinked tetrapeptide (A2pm->D-ala) (middle of chain); Three disacharide linked murein units (pentapeptide crosslinked tetrapeptide (A2pm->D-ala) tetrapeptide corsslinked tetrapeptide (A2pm->D-ala)) (middle of chain); Two disacharide linked murein units, tetrapeptide corsslinked tetrapeptide (A2pm->D-ala) (middle of chain); Three disacharide linked murein units (tetrapeptide crosslinked tetrapeptide (A2pm->D-ala) & tetrapeptide corsslinked tetrapeptide (A2pm->D-ala)) (middle of chain); Two linked disacharide pentapeptide and tetrapeptide murein units (uncrosslinked, middle of chain); Two linked disacharide tetrapeptide murein units (uncrosslinked, middle of chain); Two linked disacharide tetrapeptide and tripeptide murein units (uncrosslinked, middle of chain); Two linked disacharide pentapeptide and tripeptide murein units (uncrosslinked, middle of chain); Melibiose; L-Methionine; Molybdate; Nitrous oxide; Nitrogen; Nitrite; Nitrate; Oxaloacetate; Undecaprenyl diphosphate galactose-rhamnose-mannose-abequose-acetyl; Octanoate (n-C8:0); Orotate; Phenylacetic acid; Propionate (n-C3:0); Phenylpropanoate; L-Prolinylglycine; Putrescine; Pyruvate; Sulfate; Urate; L-Valine; Raffinose; Spermidine; D-Ribose; D-Sorbitol; Shikimate; Sulfite; Sulfur; Sucrose; D-tartrate; Tetrathionate; Trimethylamine; Trimethylamine N-oxide; Toluene; Trehalose; Thiosulfate; Tetradecenoate (n-C14:1); D-Xylose.

Boundary reactions, cytosol, leaves the system: 2-Octaprenyl-6-hydroxyphenol; P-Cresol; 5'-deoxyribose; Bis-molybdopterin guanine dinucleotide; Lipoate (protein bound); Siroheme.